One subsystem of AGORA2 Eggerthella lenta C592, a genome-scale metabolic model of Eggerthella lenta C592, version 2.01: 9 reactions and 22 genes.

1. 4-amino-5-hydroxymethyl-2-methylpyrimidine synthetase
   5-amino-1-(5-phospho-D-ribosyl)imidazole + H2O -> 4-Amino-5-hydroxymethyl-2-methylpyrimidine + glycolaldehyde + 0.5 O2 + phosphate  (cytosol)
   Genes: Eggerthella_lenta_C592.CDS.1213_CDS or Eggerthella_lenta_C592.CDS.1213
   MetaNetX MNXR80464

2. hydroxymethylpyrimidine kinase (ATP), EC 2.7.1.49
   4-Amino-5-hydroxymethyl-2-methylpyrimidine + ATP -> 4-Amino-2-methyl-5-phosphomethylpyrimidine + ADP + H+  (cytosol)
   Genes: Eggerthella_lenta_C592.CDS.1216 or Eggerthella_lenta_C592.CDS.1216_CDS
   MetaNetX MNXR2985

3. phosphomethylpyrimidine kinase, EC 2.7.4.7
   4-Amino-2-methyl-5-phosphomethylpyrimidine + ATP -> 2-Methyl-4-amino-5-hydroxymethylpyrimidine diphosphate + ADP  (cytosol)
   Genes: Eggerthella_lenta_C592.CDS.1216_CDS or Eggerthella_lenta_C592.CDS.1216
   MetaNetX MNXR69768

4. thiamine-phosphate diphosphorylase, EC 2.5.1.3
   2-Methyl-4-amino-5-hydroxymethylpyrimidine diphosphate + 4-Methyl-5-(2-phosphoethyl)-thiazole + H+ -> Diphosphate + Thiamin monophosphate  (cytosol)
   Genes: Eggerthella_lenta_C592.CDS.1215_CDS or Eggerthella_lenta_C592.CDS.1215
   MetaNetX MNXR55960

5. 4-amino-2-methyl-5-phosphomethylpyrimidine synthetase
   5-amino-1-(5-phospho-D-ribosyl)imidazole + H2O + NAD+ -> 4-Amino-2-methyl-5-phosphomethylpyrimidine + 2 Formate + 3 H+ + NADH  (cytosol)
   MetaNetX MNXR68362

6. thiazole phosphate synthesis
   ATP + L-cysteine + 1-deoxy-D-xylulose 5-phosphate + L-tyrosine -> 4-Hydroxy-benzyl alcohol + 4-Methyl-5-(2-phosphoethyl)-thiazole + L-alanine + AMP + CO2 + H2O + H+ + Diphosphate  (cytosol)
   Genes: (Eggerthella_lenta_C592.CDS.1916_CDS or Eggerthella_lenta_C592.CDS.1916 or Eggerthella_lenta_C592.CDS.1582_CDS or Eggerthella_lenta_C592.CDS.1582) and (Eggerthella_lenta_C592.CDS.1519 or Eggerthella_lenta_C592.CDS.1519_CDS) and unknown genes and (Eggerthella_lenta_C592.CDS.1520 or Eggerthella_lenta_C592.CDS.1520_CDS) and (Eggerthella_lenta_C592.CDS.1518 or Eggerthella_lenta_C592.CDS.1518_CDS)
   MetaNetX MNXR69971

7. Thiamin Pyrophosphokinase (Ec 2.7.6.2)
   ATP + Thiamin -> AMP + H+ + Thiamine diphosphate  (cytosol)
   Genes: Eggerthella_lenta_C592.CDS.1204 or Eggerthella_lenta_C592.CDS.1204_CDS
   KEGG R00619; MetaNetX MNXR104886

8. thiaminase, EC 3.5.99.2
   H2O + Thiamin -> 4-Amino-5-hydroxymethyl-2-methylpyrimidine + 4-Methyl-5-(2-hydroxyethyl)-thiazole + H+  (cytosol)
   Genes: Eggerthella_lenta_C592.CDS.1115_CDS or Eggerthella_lenta_C592.CDS.1115
   MetaNetX MNXR5106

9. hydroxyethylthiazole kinase, EC 2.7.1.50
   4-Methyl-5-(2-hydroxyethyl)-thiazole + ATP -> 4-Methyl-5-(2-phosphoethyl)-thiazole + ADP + H+  (cytosol)
   Genes: Eggerthella_lenta_C592.CDS.1214 or Eggerthella_lenta_C592.CDS.1214_CDS
   MetaNetX MNXR2946

Subsystem: Thiamine metabolism